# Secondary metabolism > terpenoids > carotenoid biosynthesis > xanthophylls > neoxanthin synthase (ABA4)

Organism: Zea mays
Source: MapMan bin assignment (MapMan store resource 537)

Genes assigned to this bin (2):
- LOC100274357 (Protein ABA DEFICIENT 4 chloroplastic)
- LOC103634782 (protein MAO HUZI 4, chloroplastic)

Identifier: 9.1.6.2.4
Parent bin: Secondary metabolism > terpenoids > carotenoid biosynthesis > xanthophylls
